Organism: Rouxiella badensis. Proteins placed by automatic annotation (unreviewed entries).

Sub-pathway: precorrin-2 from uroporphyrinogen III
Step 1 of 1: uroporphyrinogen-III C-methyltransferase (EC 2.1.1.107); precorrin-2 dehydrogenase (EC 1.3.1.76); sirohydrochlorin ferrochelatase (EC 4.99.1.4). Genes: cysG (BS640_11355, A0A1X0WF34), cysG (BS640_02315, A0A1X0WKS2)
  uroporphyrinogen III + 2 S-adenosyl-L-methionine = precorrin-2 + 2 S-adenosyl-L-homocysteine + H(+) [RHEA:32459]
  precorrin-2 + NAD(+) = sirohydrochlorin + NADH + 2 H(+) [RHEA:15613]
  siroheme + 2 H(+) = sirohydrochlorin + Fe(2+) [RHEA:24360]

Pathway: siroheme biosynthesis (porphyrin-containing compound metabolism) in Rouxiella badensis.
